One subsystem of 2490854.3 (emmamglass/ProbioticsAndWomensHealth), a genome-scale metabolic model of Prevotella koreensis: 10 reactions and 8 genes.
The model file names no subsystems; reactions are grouped by the subsystem or pathway that their identifiers have in BiGG, VMH, KEGG or MetaCyc, so a group may be only a fragment of its pathway.
Gene identifiers with a prefix, such as pru:PRU_2399, appear to be sequence matches in KEGG and can belong to other species.

reaction | equation | compartment | EC | gene rule | PMID
5-Amino-6-(5-Phosphoribitylamino)Uracil:Nadp+ 1'-Oxidoreductase | NADP + 5-Amino-6--5-phosphoribitylaminouracil <-> NADPH + H+ + 5-Amino-6--5-phosphoribosylaminouracil | cytosol | 1.1.1.193 | pru:PRU_2399 | -
5-amino-6-(5-phosphoribitylamino)uracil phosphatase | H2O + 5-Amino-6--5-phosphoribitylaminouracil -> Phosphate + 4--1-D-Ribitylamino-5-aminouracil | cytosol | 3.1.3.-, 3.1.3.104 | pdt:Prede_1689 or erm:EYR00_04730 | -
5-amino-6-(D-ribitylamino)uracil butanedionetransferase | 4--1-D-Ribitylamino-5-aminouracil + 3-4-dihydroxy-2-butanone4-phosphate -> 6-7-Dimethyl-8--1-D-ribityllumazine + 2 H2O + Phosphate + H+ | cytosol | 2.5.1.78 | poc:NCTC13071_02034 | -
6,7-Dimethyl-8-(1-D-ribityl)lumazine:6,7-dimethyl-8-(1-D-ribityl) | H+ + 2 6-7-Dimethyl-8--1-D-ribityllumazine -> Riboflavin + 4--1-D-Ribitylamino-5-aminouracil | cytosol | 2.5.1.9 | pru:PRU_1369 | -
ATP:riboflavin 5'-phosphotransferase | ATP + Riboflavin <-> ADP + FMN | cytosol | 2.7.1.26 | sbr:SY1_23010 or poc:NCTC13071_00419 | -
Fmn Hydrolase | FMN + H2O -> Riboflavin + Phosphate + H+ | cytosol | 3.1.3.-, 3.1.3.102, 3.1.3.2 | pdt:Prede_1689 or erm:EYR00_04730 | -
ATP:FMN adenylyltransferase | ATP + FMN -> PPi + FAD | cytosol | 2.7.7.2 | sbr:SY1_23010 or poc:NCTC13071_00419 | -
3,4-Dihydroxy-2-butanone 4-phosphate synthase | D-Ribulose5-phosphate -> Formate + H+ + 3-4-dihydroxy-2-butanone4-phosphate | cytosol | 4.1.99.12 | pdt:Prede_0299 | -
GTP 7,8-8,9-dihydrolase (diphosphate-forming) | 3 H2O + GTP -> PPi + Formate + 3 H+ + 2,5-Diamino-6-(5'-phosphoribosylamino)-4-pyrimidineone | cytosol | 3.5.4.25 | pdt:Prede_0299 | -
2,5-Diamino-6-hydroxy-4-(5-phosphoribosylamino)-pyrimidine 2-aminohydrolase | 2,5-Diamino-6-(5'-phosphoribosylamino)-4-pyrimidineone + H2O + H+ -> 5-Amino-6--5-phosphoribosylaminouracil + NH3 | cytosol | 3.5.4.26 | pru:PRU_2399 | -

Subsystem: Riboflavin metabolism